Organism: Hibiscus syriacus. Proteins placed by automatic annotation (unreviewed entries).

Sub-pathway: L-leucine from 3-methyl-2-oxobutanoate
Step 1 of 4: 2-isopropylmalate synthase (EC 2.3.3.13). Genes: F3Y22_tig00112536pilonHSYRG00008 (A0A6A2Y558)
  3-methyl-2-oxobutanoate + acetyl-CoA + H2O = (2S)-2-isopropylmalate + CoA + H(+) [RHEA:21524]
Step 3 of 4: 3-isopropylmalate dehydrogenase (EC 1.1.1.85). Genes: F3Y22_tig00111769pilonHSYRG00340 (A0A6A2Y1F7), F3Y22_tig00110430pilonHSYRG00249 (A0A6A3AMJ9)
  (2R,3S)-3-isopropylmalate + NAD(+) = 4-methyl-2-oxopentanoate + CO2 + NADH [RHEA:32271]

Not placed at a step:
Other members. Genes: F3Y22_tig00111028pilonHSYRG00053 (A0A6A2Z587), F3Y22_tig00110599pilonHSYRG00055 (A0A6A3A204), F3Y22_tig00110044pilonHSYRG00443 (A0A6A3BRL4), F3Y22_tig00000541pilonHSYRG00041 (A0A6A3D6R0)

Pathway: L-leucine biosynthesis (amino-acid biosynthesis) in Hibiscus syriacus.
